1,4-dihydroxy-2-naphthoate biosynthesis in Planococcus versutus

Class: Quinol/quinone metabolism. Proteins placed by automatic annotation (unreviewed entries).

Sub-pathway: 1,4-dihydroxy-2-naphthoate from chorismate
Step 2 of 7: 2-succinyl-5-enolpyruvyl-6-hydroxy-3-cyclohexene-1-carboxylic-acid synthase (EC 2.2.1.9). Genes: menD (I858_001950, A0A1B1RY44)
  isochorismate + 2-oxoglutarate + H(+) = 5-enolpyruvoyl-6-hydroxy-2-succinyl-cyclohex-3-ene-1-carboxylate + CO2 [RHEA:25593]
Step 3 of 7: 2-succinyl-6-hydroxy-2,4-cyclohexadiene-1-carboxylate synthase (EC 4.2.99.20). Genes: menH (I858_001945, A0A1B1RY22)
  5-enolpyruvoyl-6-hydroxy-2-succinyl-cyclohex-3-ene-1-carboxylate = (1R,6R)-6-hydroxy-2-succinyl-cyclohexa-2,4-diene-1-carboxylate + pyruvate [RHEA:25597]
Step 5 of 7: o-succinylbenzoate--CoA ligase (EC 6.2.1.26). Genes: menE (I858_001935, A0A1B1RY33)
  2-succinylbenzoate + ATP + CoA = 2-succinylbenzoyl-CoA + AMP + diphosphate [RHEA:17009]
Step 6 of 7: 1,4-dihydroxy-2-naphthoyl-CoA synthase (EC 4.1.3.36). Genes: menB (I858_001940, A0A1B1RY36)
  2-succinylbenzoyl-CoA + H(+) = 1,4-dihydroxy-2-naphthoyl-CoA + H2O [RHEA:26562]

Not placed at a step:
Other members. Genes: I858_001930 (A0A1B1RY10)
